Tryptophan metabolism - Paracoccidioides lutzii Pb01
KEGG pathway pbl00380
Organism: Paracoccidioides lutzii Pb01 (Eukaryotes > Fungi > Ascomycetes > Eurotiomycetes)
Derived from the reference map by orthology, which does not show that the pathway is active here.
Only part of this genome's gene assignments is listed here.
Class: Metabolism > Amino acid metabolism

[Tryptophan metabolism, tryptophan => kynurenine => 2-aminomuconate (module M00038, partly present)]
1. L-Tryptophan => L-Formylkynurenine. L-Tryptophan + Oxygen <=> L-Formylkynurenine (R00678, EC 1.13.11.52). Catalysed by indoleamine 2,3-dioxygenase: PAAG_05853, PAAG_06866.
2. L-Formylkynurenine => L-Kynurenine. Reaction R01959.
3. L-Kynurenine => 3-Hydroxy-L-kynurenine. L-Kynurenine + Oxygen + NADPH + H+ <=> 3-Hydroxy-L-kynurenine + NADP+ + H2O (R01960, EC 1.14.13.9). Catalysed by kynurenine 3-monooxygenase: PAAG_06396.
4. 3-Hydroxy-L-kynurenine => 3-Hydroxyanthranilate. 3-Hydroxy-L-kynurenine + H2O <=> 3-Hydroxyanthranilate + L-Alanine (R02668, EC 3.7.1.3). Catalysed by kynureninase: PAAG_01419.
5. 3-Hydroxyanthranilate => 2-Amino-3-carboxymuconate semialdehyde. 3-Hydroxyanthranilate + Oxygen <=> 2-Amino-3-carboxymuconate semialdehyde (R02665, EC 1.13.11.6). Catalysed by 3-hydroxyanthranilate 3,4-dioxygenase: PAAG_04757 (PAAG_11922).
6. 2-Amino-3-carboxymuconate semialdehyde => 2-Aminomuconate semialdehyde. Reaction R04323.
7. 2-Aminomuconate semialdehyde => 2-Aminomuconate. Reaction R03889.

[Further reactions]
  5-Hydroxy-L-tryptophan => Serotonin. 5-Hydroxy-L-tryptophan <=> Serotonin + CO2 (R02701, EC 4.1.1.28). Catalysed by aromatic-L-amino-acid/L-tryptophan decarboxylase: PAAG_01563.
  L-Tryptophan => Tryptamine. L-Tryptophan <=> Tryptamine + CO2 (R00685, EC 4.1.1.105, 4.1.1.28). Catalysed by aromatic-L-amino-acid/L-tryptophan decarboxylase: PAAG_01563.
  3-Hydroxyanthranilate => Cinnavalininate. 2 3-Hydroxyanthranilate + 4 Oxygen <=> Cinnavalininate + 2 Superoxide + 2 Hydrogen peroxide + 2 H+ (R02670, EC 1.11.1.6). Catalysed by catalase: PAAG_01454, PAAG_01553, PAAG_04580.
  Indole-3-acetaldehyde => Indole-3-acetate. Indole-3-acetaldehyde + NAD+ + H2O <=> Indole-3-acetate + NADH + H+ (R02678, EC 1.2.1.3). Catalysed by aldehyde dehydrogenase (NAD+): PAAG_03221, PAAG_05249.
  (Indol-3-yl)acetamide => Indole-3-acetate. (Indol-3-yl)acetamide + H2O <=> Indole-3-acetate + Ammonia (R03096, EC 3.5.1.4). Catalysed by amidase: PAAG_01184, PAAG_03626, PAAG_03989, PAAG_04596, PAAG_05161, PAAG_06658, PAAG_01696 (PAAG_11341).
  3-Indoleacetonitrile => Indole-3-acetate. 3-Indoleacetonitrile + 2 H2O <=> Indole-3-acetate + Ammonia (R03093, EC 3.5.5.1). Catalysed by nitrilase: PAAG_04639, PAAG_06015.
  L-Formylkynurenine => Formylanthranilate. L-Formylkynurenine + H2O <=> Formylanthranilate + L-Alanine (R03936, EC 3.7.1.3). Catalysed by kynureninase: PAAG_01419.
  L-Kynurenine => Anthranilate. L-Kynurenine + H2O <=> Anthranilate + L-Alanine (R00987, EC 3.7.1.3). Catalysed by kynureninase: PAAG_01419.
  L-Kynurenine => 4-(2-Aminophenyl)-2,4-dioxobutanoate. L-Kynurenine + 2-Oxoglutarate <=> 4-(2-Aminophenyl)-2,4-dioxobutanoate + L-Glutamate (R01956, EC 2.6.1.7). Catalysed by kynurenine aminotransferase: PAAG_02644.
  3-Hydroxy-L-kynurenine => 4-(2-Amino-3-hydroxyphenyl)-2,4-dioxobutanoate. 3-Hydroxy-L-kynurenine + 2-Oxoglutarate <=> 4-(2-Amino-3-hydroxyphenyl)-2,4-dioxobutanoate + L-Glutamate (R04171, EC 2.6.1.7). Catalysed by kynurenine aminotransferase: PAAG_02644.
  2-Oxoadipate => Glutaryl-CoA. 2-Oxoadipate + CoA + NAD+ <=> Glutaryl-CoA + CO2 + NADH + H+ (R01933, EC 1.2.1.-). Catalysed by dihydrolipoyl dehydrogenase: PAAG_03330; 2-oxoglutarate dehydrogenase E2 component (dihydrolipoamide succinyltransferase): PAAG_08915.
  Glutaryl-CoA => Crotonoyl-CoA. Glutaryl-CoA + Electron-transferring flavoprotein <=> Crotonoyl-CoA + Reduced electron-transferring flavoprotein + CO2 (R02488, EC 1.3.8.6). Catalysed by glutaryl-CoA dehydrogenase: PAAG_05984.
  Crotonoyl-CoA => (S)-3-Hydroxybutanoyl-CoA. (S)-3-Hydroxybutanoyl-CoA <=> Crotonoyl-CoA + H2O (R03026, EC 4.2.1.17). Catalysed by enoyl-CoA hydratase: PAAG_06309.
  Acetoacetyl-CoA => Acetyl-CoA. 2 Acetyl-CoA <=> CoA + Acetoacetyl-CoA (R00238, EC 2.3.1.9). Catalysed by acetyl-CoA C-acetyltransferase: PAAG_03447, PAAG_07786.
  5-Hydroxy-L-tryptophan => 5-Hydroxy-N-formylkynurenine. 5-Hydroxy-L-tryptophan + Oxygen <=> 5-Hydroxy-N-formylkynurenine (R02702, EC 1.13.11.52). Catalysed by indoleamine 2,3-dioxygenase: PAAG_05853, PAAG_06866.
  5-Hydroxykynurenine => 5-Hydroxykynurenamine. 5-Hydroxykynurenamine + CO2 <=> 5-Hydroxykynurenine (R04909, EC 4.1.1.28). Catalysed by aromatic-L-amino-acid/L-tryptophan decarboxylase: PAAG_01563.
  5-Hydroxyindoleacetaldehyde => 5-Hydroxyindoleacetate. 5-Hydroxyindoleacetaldehyde + NAD+ + H2O <=> 5-Hydroxyindoleacetate + H+ + NADH (R04903, EC 1.2.1.3). Catalysed by aldehyde dehydrogenase (NAD+): PAAG_03221, PAAG_05249.
  Serotonin => Formyl-5-hydroxykynurenamine. Serotonin + Oxygen <=> Formyl-5-hydroxykynurenamine (R02909, EC 1.13.11.52). Catalysed by indoleamine 2,3-dioxygenase: PAAG_05853, PAAG_06866.
  Melatonin => Formyl-N-acetyl-5-methoxykynurenamine. Melatonin + Oxygen <=> Formyl-N-acetyl-5-methoxykynurenamine (R03628, EC 1.13.11.52). Catalysed by indoleamine 2,3-dioxygenase: PAAG_05853, PAAG_06866.

[Other genes on the map]
  PAAG_05743: aromatic amino acid aminotransferase [K00838; EC 2.6.1.57, 2.6.1.39, 2.6.1.27, 2.6.1.5]
